A KEGG organism pathway
Organism: Monodelphis domestica (gray short-tailed opossum) (Eukaryotes > Animals > Mammals > Didelphimorphia)
Projected from a reference pathway through KEGG orthologs, so not all of it need apply to this organism.

Interactions and regulation (reference wiring, genes placed by orthology):
  beta-D-Fructose 2,6-bisphosphate activates PFKP/PFKL.
  beta-D-Fructose 2,6-bisphosphate inhibits FBP2/FBP1.
  HNF4A induces expression of G6PC1/G6PC2/G6PC3 and PCK2/PCK1.
  LEP activates LEPR.
  MAP3K7 activates PRKAA2 group (PRKAA2, PRKAA1, PRKAB1, PRKAB2, PRKAG2, PRKAG3, PRKAG1) by phosphorylation.
  PRKAA2 group inhibits ELAVL1.
  PRKAA2 group activates PFKFB1 group (PFKFB1, PFKFB2, PFKFB3, PFKFB4), EEF2K, PPARGC1A, MLYCD and the complex of TSC1 + TSC2 by phosphorylation.
  PRKAA2 group inhibits CRTC2, GYS1/GYS2, LIPE, HMGCR, ACACA, MTOR/RPTOR/AKT1S1, TBC1D1 and CFTR by phosphorylation.
  PRKAA2 group indirectly activates CD36.
  PRKAA2 group indirectly inhibits SREBF1.
  CRTC2 induces expression of PCK2/PCK1 and PPARGC1A.
  EEF2K inhibits EEF2.
  ELAVL1 activates CCND1 and CCNA2/CCNA1.
  PPARGC1A changes state to PPARGC1A.
  PPARGC1A induces expression of SLC2A4.
  TBC1D1 inhibits RAB2A group (RAB2A, RAB8A, RAB10, RAB11B, RAB14).
  RAB2A group activates SLC2A4.
  SREBF1 induces expression of FASN, ACACA and SCD/SCD5.
  The complex of TSC1 + TSC2 inhibits RHEB.
  RHEB activates MTOR/RPTOR/AKT1S1.
  MTOR/RPTOR/AKT1S1 activates RPS6KB2/RPS6KB1/100011566 [RPS6KB] and PPARG.
  MTOR/RPTOR/AKT1S1 inhibits EIF4EBP1 and ULK1.
  CREB1 group (CREB1, CREB3L2, CREB3L4, CREB3L3, CREB3L1, CREB3, CREB5) binds CRTC2.
  ADIPOQ activates ADIPOR2/ADIPOR1.
  ADIPOR2/ADIPOR1 indirectly activates Calcium cation.
  Calcium cation activates CAMKK2.
  CAMKK2 activates PRKAA2 group by phosphorylation.
  ADRA1A indirectly activates PRKAA2 group.
  The complex of STRADA/STRADB + CAB39L/CAB39 + STK11 activates PRKAA2 group by phosphorylation.
  NAD+ activates SIRT1.
  FOXO1/FOXO3 changes state to FOXO1/FOXO3.
  CIDEA inhibits PRKAA2 group.
  Malonyl-CoA inhibits CPT1A/CPT1B/CPT1C.
  IGF1 activates IGF1R.
  IGF1R activates IRS1 group (IRS1, IRS4, IRS2, 103100498 [IRS3]).
  IRS1 group activates PIK3CA group (PIK3CA, PIK3CB, PIK3CD, PIK3R1, PIK3R2, PIK3R3).
  PIK3CA group activates Phosphatidylinositol-3,4,5-trisphosphate.
  Phosphatidylinositol-3,4,5-trisphosphate activates PDPK1.
  PDPK1 activates AKT2/AKT1/AKT3 by phosphorylation.
  AKT2/AKT1/AKT3 inhibits the complex of TSC1 + TSC2.
  INSR activates IRS1 group.

Genes:
  MAP3K7 (100019975): mitogen-activated protein kinase kinase kinase 7 [K04427; EC 2.7.11.25]
  STK11 (100022246): serine/threonine kinase 11 [K07298; EC 2.7.11.1]
  CAB39L (100022404): calcium binding protein 39 like [K08272]
  CAB39 (100014684): calcium binding protein 39 [K08272]
  STRADA (100026111): STE20-related kinase adaptor alpha [K08271]
  STRADB (100013258): STE20-related kinase adaptor beta [K17532]
  LEP (100014695): leptin [K05424]
  LEPR (100031062): leptin receptor [K05062]
  CAMKK2 (100021014): calcium/calmodulin dependent protein kinase kinase 2 [K07359; EC 2.7.11.17]
  ADRA1A (100017802): adrenoceptor alpha 1A [K04135]
  ADIPOQ (100027280): adiponectin, C1Q and collagen domain containing [K07296]
  ADIPOR2 (100021264): adiponectin receptor 2 [K07297]
  ADIPOR1 (100012062): adiponectin receptor 1 [K07297]
  PRKAA2 (100019066): protein kinase AMP-activated catalytic subunit alpha 2 [K07198; EC 2.7.11.31]
  PRKAA1 (100013711): protein kinase AMP-activated catalytic subunit alpha 1 [K07198; EC 2.7.11.31]
  PRKAB1 (100014200): protein kinase AMP-activated non-catalytic subunit beta 1 [K07199]
  PRKAB2 (100013848): protein kinase AMP-activated non-catalytic subunit beta 2 [K07199]
  PRKAG2 (100018968): protein kinase AMP-activated non-catalytic subunit gamma 2 [K07200]
  PRKAG3 (100011008): protein kinase AMP-activated non-catalytic subunit gamma 3 [K07200]
  PRKAG1 (100032744): protein kinase AMP-activated non-catalytic subunit gamma 1 [K07200]
  PFKFB1 (100014887): 6-phosphofructo-2-kinase/fructose-2,6-biphosphatase 1 [K19028; EC 2.7.1.105, 3.1.3.46]
  PFKFB2 (100020159): 6-phosphofructo-2-kinase/fructose-2,6-biphosphatase 2 [K19029; EC 2.7.1.105, 3.1.3.46]
  PFKFB3 (100010280): 6-phosphofructo-2-kinase/fructose-2,6-biphosphatase 3 [K01103; EC 2.7.1.105, 3.1.3.46]
  PFKFB4 (100023544): 6-phosphofructo-2-kinase/fructose-2,6-biphosphatase 4 [K19030; EC 2.7.1.105, 3.1.3.46]
  FBP2 (100013237): fructose-bisphosphatase 2 [K03841; EC 3.1.3.11]
  FBP1 (100013279): fructose-bisphosphatase 1 [K03841; EC 3.1.3.11]
  PFKP (100022041): phosphofructokinase, platelet [K00850; EC 2.7.1.11]
  PFKL (100023492): phosphofructokinase, liver type [K00850; EC 2.7.1.11]
  HNF4A (100023834): hepatocyte nuclear factor 4 alpha [K07292]
  G6PC1 (100011161): glucose-6-phosphatase catalytic subunit [K01084; EC 3.1.3.9]
  G6PC2 (100619897): glucose-6-phosphatase catalytic subunit 2 [K01084; EC 3.1.3.9]
  G6PC3 (100022847): glucose-6-phosphatase catalytic subunit 3 [K01084; EC 3.1.3.9]
  PCK2 (100030700): phosphoenolpyruvate carboxykinase 2, mitochondrial [K01596; EC 4.1.1.32]
  PCK1 (100027540): phosphoenolpyruvate carboxykinase 1 [K01596; EC 4.1.1.32]
  CRTC2 (100019951): CREB regulated transcription coactivator 2 [K16333]
  CREB1 (100014049): cAMP responsive element binding protein 1 [K05870]
  CREB3L2 (100017208): cAMP responsive element binding protein 3 like 2 [K09048]
  CREB3L4 (100020067): cAMP responsive element binding protein 3 like 4 [K09048]
  CREB3L3 (100022547): cAMP responsive element binding protein 3 like 3 [K09048]
  CREB3L1 (100015046): cAMP responsive element binding protein 3 like 1 [K09048]
  CREB3 (103104366): cAMP responsive element binding protein 3 [K09048]
  CREB5 (100032634): cAMP responsive element binding protein 5 [K09047]
  PPARGC1A (100011263): PPARG coactivator 1 alpha [K07202]
  ELAVL1 (100018113): ELAV like RNA binding protein 1 [K13088]
  CCND1 (100013257): cyclin D1 [K04503]
  CCNA2 (100017104): cyclin A2 [K06627]
  CCNA1 (100027136): cyclin A1 [K06627]
  EEF2K (100019979): eukaryotic elongation factor 2 kinase [K08292; EC 2.7.11.20]
  EEF2 (100022172): eukaryotic translation elongation factor 2 [K03234]
  FOXO1 (100021587): forkhead box O1 [K07201]
  FOXO3 (100021705): forkhead box O3 [K09408]
  SIRT1 (100015574): sirtuin 1 [K11411; EC 2.3.1.286]
  SLC2A4 (100015271): solute carrier family 2 member 4 [K07191]
  GYS1 (100030435): glycogen synthase 1 [K00693; EC 2.4.1.11]
  GYS2 (100010618): glycogen synthase 2 [K00693; EC 2.4.1.11]
  LIPE (103104890): lipase E, hormone sensitive type [K07188; EC 3.1.1.79]
  HMGCR (100014439): 3-hydroxy-3-methylglutaryl-CoA reductase [K00021; EC 1.1.1.34]
  SREBF1 (100029730): sterol regulatory element binding transcription factor 1 [K07197]
  FASN (100025176): fatty acid synthase [K00665; EC 2.3.1.85]
  ACACA (100017988): acetyl-CoA carboxylase alpha [K11262; EC 6.4.1.2, 6.3.4.14, 2.1.3.15]
  SCD (100014196): stearoyl-CoA desaturase [K00507; EC 1.14.19.1]
  SCD5 (100617508): stearoyl-CoA desaturase 5 [K00507; EC 1.14.19.1]
  MLYCD (100027732): malonyl-CoA decarboxylase [K01578; EC 4.1.1.9]
  CPT1A (100012915): carnitine palmitoyltransferase 1A [K08765; EC 2.3.1.21]
  CPT1B (100012188): carnitine palmitoyltransferase 1B [K19523; EC 2.3.1.21]
  CPT1C (100030211): carnitine palmitoyltransferase 1C [K19524; EC 2.3.1.21]
  CIDEA (100619699): cell death-inducing DFFA-like effector a [K25893]
  PPP2CB (100012652): protein phosphatase 2 catalytic subunit beta [K04382; EC 3.1.3.16]
  PPP2CA (100017519): protein phosphatase 2 catalytic subunit alpha [K04382; EC 3.1.3.16]
  PPP2R1B (100026516): protein phosphatase 2 scaffold subunit Abeta [K03456]
  PPP2R1A (100028805): protein phosphatase 2 scaffold subunit Aalpha [K03456]
  PPP2R2B (100023749): protein phosphatase 2 regulatory subunit Bbeta [K04354]
  PPP2R2C (100014202): protein phosphatase 2 regulatory subunit Bgamma [K04354]
  PPP2R2A (100018121): protein phosphatase 2 regulatory subunit Balpha [K04354]
  PPP2R2D (100023958): serine/threonine-protein phosphatase 2A 55 kDa regulatory subunit [K04354]
  PPP2R3B (100011289): protein phosphatase 2 regulatory subunit B''beta [K11583]
  PPP2R3C (100011688): protein phosphatase 2 regulatory subunit B''gamma [K11583]
  PPP2R3A (100016573): protein phosphatase 2 regulatory subunit B''alpha [K11583]
  PPP2R5C (100017824): protein phosphatase 2 regulatory subunit B'gamma [K11584]
  PPP2R5D (100010758): protein phosphatase 2 regulatory subunit B'delta [K11584]
  PPP2R5E (100022186): protein phosphatase 2 regulatory subunit B'epsilon [K11584]
  PPP2R5A (100016488): protein phosphatase 2 regulatory subunit B'alpha [K11584]
  TBC1D1 (100022584): TBC1 domain family member 1 [K18341]
  RAB2A (100029760): RAB2A, member RAS oncogene family [K07877]
  RAB8A (100014326): RAB8A, member RAS oncogene family [K07901]
  RAB10 (100025516): RAB10, member RAS oncogene family [K07903]
  RAB11B (100025384): RAB11B, member RAS oncogene family [K07905]
  RAB14 (100015716): RAB14, member RAS oncogene family [K07881]
  CFTR (100014119): cystic fibrosis transmembrane conductance regulator [K05031; EC 5.6.1.6]
  CD36 (100012876): CD36 molecule [K06259]
  IGF1 (100021295): insulin like growth factor 1 [K05459]
  IGF1R (100020095): insulin like growth factor 1 receptor [K05087; EC 2.7.10.1]
  INSR (100027215): insulin receptor [K04527; EC 2.7.10.1]
  IRS1 (100021838): insulin receptor substrate 1 [K16172]
  IRS4 (100025395): insulin receptor substrate 4 [K07187]
  IRS2 (100023831): insulin receptor substrate 2 [K07187]
  103100498: insulin receptor substrate 1-B-like [K17445]
  PIK3CA (100010412): phosphatidylinositol-4,5-bisphosphate 3-kinase catalytic subunit alpha [K00922; EC 2.7.1.153]
  PIK3CB (100017332): phosphatidylinositol-4,5-bisphosphate 3-kinase catalytic subunit beta [K00922; EC 2.7.1.153]
  PIK3CD (100024769): phosphatidylinositol-4,5-bisphosphate 3-kinase catalytic subunit delta [K00922; EC 2.7.1.153]
  PIK3R1 (100019317): phosphoinositide-3-kinase regulatory subunit 1 [K02649]
  PIK3R2 (100032726): phosphoinositide-3-kinase regulatory subunit 2 [K02649]
  PIK3R3 (100616957): phosphoinositide-3-kinase regulatory subunit 3 [K02649]
  PDPK1 (100018830): 3-phosphoinositide-dependent protein kinase 1 [K06276; EC 2.7.11.1]
  AKT2 (100014564): AKT serine/threonine kinase 2 [K04456; EC 2.7.11.1]
  AKT1 (100019947): AKT serine/threonine kinase 1 [K04456; EC 2.7.11.1]
  AKT3 (100027373): AKT serine/threonine kinase 3 [K04456; EC 2.7.11.1]
  TSC2 (100011431): tuberous sclerosis 2 [K07207]
  TSC1 (100017591): tuberous sclerosis 1 [K07206]
  RHEB (100018870): Ras homolog enriched in brain [K07208]
  MTOR (100619675): mechanistic target of rapamycin [K07203; EC 2.7.11.1]
  RPTOR (100026103): regulatory associated protein of MTOR complex 1 [K07204]
  AKT1S1 (100030158): AKT1 substrate 1 [K16184]
  RPS6KB2 (100014573): ribosomal protein S6 kinase B2 [K04688; EC 2.7.11.1]
  RPS6KB1 (100010269): ribosomal protein S6 kinase B1 [K04688; EC 2.7.11.1]
  100011566: ribosomal protein S6 kinase beta-1-like [K04688; EC 2.7.11.1]
  EIF4EBP1 (100029774): eukaryotic translation initiation factor 4E binding protein 1 [K07205]
  PPARG (100025091): peroxisome proliferator activated receptor gamma [K08530]
  ULK1 (100028481): unc-51 like autophagy activating kinase 1 [K21357; EC 2.7.11.1]

This pathway is AMPK signaling pathway - Monodelphis domestica (gray short-tailed opossum).
KEGG pathway mdo04152
Class: Environmental Information Processing > Signal transduction
